Organism: Pradoshia eiseniae. Proteins placed by automatic annotation (unreviewed entries).

Sub-pathway: CO(2) and NH(3) from carbamoyl phosphate
Step 1 of 1: carbamate kinase (EC 2.7.2.2). Genes: arcC (CYL18_10630, A0A2S7MZM8)
  hydrogencarbonate + NH4(+) + ATP = carbamoyl phosphate + ADP + H2O + H(+) [RHEA:10152]

Pathway: carbamoyl phosphate degradation (metabolic intermediate metabolism) in Pradoshia eiseniae.
